A KEGG organism pathway
Organism: Artibeus jamaicensis (Jamaican fruit-eating bat) (Eukaryotes > Animals > Mammals > Chiroptera)
Derived from the reference map by orthology, which does not show that the pathway is active here.

Interactions and regulation (reference wiring, genes placed by orthology):
  3',5'-Cyclic AMP activates RAPGEF2 and PRKACA/PRKACB.
  RAPGEF2 activates HRAS group (HRAS, KRAS, NRAS, RRAS, RRAS2, MRAS).
  HRAS group activates BRAF, RAF1 and ARAF.
  HRAS group is linked to MAP3K1 (relation type not given).
  ARAF activates MAP2K1 and MAP2K2 by phosphorylation.
  MAP2K2 phosphorylates MAPK3/MAPK1.
  MAPK3/MAPK1 binds LAMTOR3.
  MAPK3/MAPK1 phosphorylates MAPT, STMN1, PLA2G4A group (PLA2G4A, PLA2G4B, PLA2G4E, PLA2G4F, PLA2G4D), MKNK2/119045082 [MKNK], RPS6KA2 group (RPS6KA2, RPS6KA6, RPS6KA1, RPS6KA3), ELK1, ELK4 and the complex of MYC + MAX.
  LAMTOR3 binds MAP2K1 and MAP2K2.
  MAP2K1 phosphorylates MAPK3/MAPK1.
  RPS6KA2 group phosphorylates ATF4/119045974 [ATF4].
  MKNK2/119045082 [MKNK] phosphorylates ATF4/119045974 [ATF4].
  RAF1 phosphorylates MAP2K1 and MAP2K2.
  BRAF phosphorylates MAP2K1 and MAP2K2.
  MAP3K1 phosphorylates CHUK/IKBKB/IKBKG, MAP2K4/119061575 [MAP2K4], MAP2K1 and MAP2K2.
  CHUK/IKBKB/IKBKG acts indirectly on NFKB1 group (NFKB1, NFKB2, RELA, RELB).
  MAP2K4/119061575 [MAP2K4] binds MAPK8IP3, CRKL/CRK, FLNA and ARRB1/ARRB2.
  MAP2K4/119061575 [MAP2K4] phosphorylates MAPK9/MAPK8/MAPK10.
  MAPK8IP3 binds MAP3K1.
  MAPK9/MAPK8/MAPK10 binds MAPK8IP3 and CRKL/CRK.
  MAPK9/MAPK8/MAPK10 phosphorylates JUN/FOS, JUND, ELK1 and TP53/119059042 [TP53].
  MAPK9/MAPK8/MAPK10 inhibits NFATC1 and NFATC3 by phosphorylation.
  PRKACA/PRKACB phosphorylates RAP1A/RAP1B/119036470 [RAP1B].
  RAP1A/RAP1B/119036470 [RAP1B] activates BRAF.
  Diacylglycerol activates PRKCA/PRKCB/PRKCG and PRKACA/PRKACB.
  PRKCA/PRKCB/PRKCG phosphorylates HRAS group and RAF1.
  CACNA1A group (CACNA1A, CACNA1B, CACNA1C, CACNA1D, CACNA1E, CACNA1F, CACNA1G, CACNA1H, CACNA1I, CACNA1S, CACNA2D1, CACNA2D2, CACNA2D3, CACNA2D4, CACNB1, CACNB2, CACNB4, CACNG1, CACNG2, CACNG3, CACNG4, CACNG5, CACNG6, CACNG7, CACNG8) is linked to RASGRF1/RASGRF2 and RASGRP1 group (RASGRP1, RASGRP2, RASGRP3, RASGRP4) via Calcium cation.
  RASGRP1 group activates HRAS group.
  RASGRF1/RASGRF2 activates HRAS group.
  EGF group (EGF, TGFA, EREG, AREG, FGF1, FGF2, FGF18, FGF20, FGF16, FGF3, FGF4, FGF22, FGF10, FGF17, FGF6, FGF9, FGF5, FGF7, FGF8, FGF19, FGF21, FGF23, NGF, BDNF, NTF3, NTF4, INS, IGF1, IGF2, PDGFA, PDGFB, PDGFC, PDGFD, CSF1, KITLG, FLT3LG, VEGFA, VEGFB, PGF, VEGFC, VEGFD, HGF, ANGPT1, ANGPT2, ANGPT4, EFNA1, EFNA2, EFNA5, EFNA3, EFNA4, GDNF, NRTN, ARTN, PSPN) activates EGFR group (EGFR, ERBB2, ERBB3, ERBB4, FGFR1, FGFR2, FGFR3, FGFR4, NGFR, NTRK1, NTRK2, INSR, IGF1R, PDGFRA, PDGFRB, CSF1R, KIT, FLT3, FLT1, FLT4, KDR, MET, TEK, EPHA2, RET, 119041773 [FLT1]).
  GNA12 group (GNA12, GNG12, GNG14, 119037188 [GNA12], 119049544 [GNG12], 119049645 [GNG12]) activates RASA2.
  RASA2 inhibits HRAS group.
  SOS1/SOS2 binds GRB2.
  SOS1/SOS2 activates HRAS group.
  GRB2 binds EGFR group.
  NF1 inhibits HRAS group.
  RASA1 inhibits HRAS group.
  PTPRR group (PTPRR, PTPN5, PTPN7, DUSP3) inhibits MAPK3/MAPK1 by dephosphorylation.
  DUSP1 group (DUSP1, DUSP7, DUSP4, DUSP16, DUSP2, DUSP8, DUSP5, DUSP6, DUSP10) inhibits MAPK3/MAPK1 by dephosphorylation.
  HSPA8 group (HSPA8, 119039490 [HSPA1_6_8], 119039566 [HSPA1_6_8], 119046069 [HSPA1_6_8], 119048100 [HSPA1_6_8], 119051561 [HSPA1_6_8], 119053663 [HSPA1_6_8], 119053737 [HSPA1_6_8], 119053750 [HSPA1_6_8], 119058044 [HSPA1_6_8], 119059918 [HSPA1_6_8], 119062443 [HSPA1_6_8]) inhibits MAPK9/MAPK8/MAPK10.
  PPP3CB group (PPP3CB, PPP3CA, PPP3CC, PPP3R1, PPP3R2, 119054181 [PPP3R], 119063034 [PPP3R]) dephosphorylates NFATC1 and NFATC3.
  The complex of SRF + ELK4 + ELK1 induces expression of FOS.
  SRF binds ELK1 and ELK4.
  RAC1 group (RAC1, CDC42, RAC2, RAC3, 119051762 [RAC1]) activates MAP3K1 and PAK1/PAK2.
  PAK1/PAK2 phosphorylates MAP3K2/MAP3K3.
  MAP4K4 phosphorylates MAP3K1.
  MAP4K3 phosphorylates MAP3K1.
  MAP3K9/MAP3K10/MAP3K21 phosphorylates MAP2K7.
  MAP2K7 binds MAPK8IP3.
  MAP2K7 phosphorylates MAPK9/MAPK8/MAPK10.
  MAP3K8 phosphorylates MAP3K14, CHUK/IKBKB/IKBKG, MAP2K1 and MAP2K2.
  MAP3K14 acts indirectly on NFKB1 group.
  MAP3K14 phosphorylates CHUK/IKBKB/IKBKG.
  PPM1A inhibits MAP2K3, MAP2K6, MAP2K7 and MAP2K4/119061575 [MAP2K4] by dephosphorylation.
  MAP2K6 phosphorylates MAPK14 group (MAPK14, MAPK13, MAPK12, MAPK11).
  MAPK14 group phosphorylates ATF2, ELK1, TP53/119059042 [TP53], ELK4, DDIT3, MAX, MEF2C, MAPKAPK5, MAPKAPK2/MAPKAPK3, RPS6KA5/RPS6KA4 and CDC25B.
  RPS6KA5/RPS6KA4 phosphorylates ATF4/119045974 [ATF4].
  MAPKAPK2/MAPKAPK3 phosphorylates HSPB1 and ATF4/119045974 [ATF4].
  MAPKAPK5 phosphorylates HSPB1.
  MAP2K3 phosphorylates MAPK14 group.
  MAPK8IP1 binds MAPK9/MAPK8/MAPK10, MAP2K7, MAP3K11 and MAP4K1.
  MAP4K1 phosphorylates MAP3K11.
  MAP3K11 binds MAPK8IP3.
  MAP3K11 phosphorylates MAP2K7.
  DUSP7 group (DUSP7, DUSP4, DUSP16, DUSP2, DUSP8, DUSP5, DUSP10) inhibits MAPK9/MAPK8/MAPK10 and MAPK14 group by dephosphorylation.
  MECOM inhibits MAPK9/MAPK8/MAPK10.
  TNF activates TNFRSF1A.
  TNFRSF1A is linked to TRADD (relation type not given).
  TRADD activates TRAF2.
  TRADD indirectly activates CASP3.
  CASP3 activates STK4/STK3, PAK1/PAK2 and MAP3K1.
  TRAF2 activates MAP4K2, MAP3K5, MAP3K1 and TAB1.
  TAB1 activates MAP3K7.
  MAP3K7 phosphorylates MAP3K14, CHUK/IKBKB/IKBKG, MAP2K3, MAP2K6 and NLK.
  MAP3K5 phosphorylates MAP2K3 and MAP2K6.
  IL1A/IL1B/119045049 [IL1B] activates IL1R1/IL1RAP/119047921 [IL1R1].
  IL1R1/IL1RAP/119047921 [IL1R1] activates MYD88.
  MYD88 activates IRAK1/IRAK4.
  IRAK1/IRAK4 indirectly activates TRAF6.
  TRAF6 binds TAB1.
  FASLG activates FAS.
  FAS activates DAXX.
  DAXX activates MAP3K5.
  TGFB1/TGFB2/TGFB3 activates TGFBR2/TGFBR1.
  TGFBR2/TGFBR1 activates DAXX.
  Lipopolysaccharide activates CD14/119040610 [CD14].
  CD14/119040610 [CD14] acts indirectly on TAB1.
  MAP3K12/MAP3K13 phosphorylates MAP2K7.
  MAP3K20 phosphorylates MAP2K7.
  MAP3K6 phosphorylates MAP2K3 and MAP2K6.
  AKT2/AKT3/AKT1 inhibits MAP3K5 and MAP2K4/119061575 [MAP2K4] by phosphorylation.
  PTPRR group inhibits MAPK9/MAPK8/MAPK10 and MAPK14 group by dephosphorylation.
  GADD45B/GADD45A/GADD45G activates MAP3K4.
  MAP3K4 activates MAP2K3 and MAP2K6 by phosphorylation.
  TAB2 binds TRAF6.
  TAB2 activates MAP3K7.
  ECSIT binds TRAF6.
  TAOK3/TAOK2/TAOK1 activates MAP2K3 and MAP2K6 by phosphorylation.
  PPM1B inhibits MAP3K7 by dephosphorylation.
  PPP5C inhibits MAP3K5 by dephosphorylation.
  MAP2K5 phosphorylates MAPK7.
  MAPK7 phosphorylates NR4A1.

Genes:
  CASP3 (119036917): caspase-3 [K02187; EC 3.4.22.56]
  DAXX (119041193): death domain-associated protein 6 [K02308]
  NFKB1 (119057921): nuclear factor NF-kappa-B p105 subunit isoform X1 [K02580]
  NGF (119041752): beta-nerve growth factor [K02582]
  NGFR (119052652): tumor necrosis factor receptor superfamily member 16 [K02583]
  PRKCA (119036326): protein kinase C alpha type [K02677; EC 2.7.11.13]
  HRAS (119062206): GTPase HRas isoform X1 [K02833]
  SOS1 (119052051): son of sevenless homolog 1 isoform X1 [K03099]
  SOS2 (119056966): son of sevenless homolog 2 isoform X1 [K03099]
  TNF (119053704): tumor necrosis factor isoform X1 [K03156]
  TNFRSF1A (119060225): tumor necrosis factor receptor superfamily member 1A isoform X1 [K03158]
  TRADD (119061887): tumor necrosis factor receptor type 1-associated DEATH domain protein isoform X2 [K03171]
  TRAF2 (119036073): TNF receptor-associated factor 2 isoform X1 [K03173; EC 2.3.2.27]
  TRAF6 (119036455): TNF receptor-associated factor 6 [K03175; EC 2.3.2.27]
  NTRK1 (119039739): high affinity nerve growth factor receptor [K03176; EC 2.7.10.1]
  119039490: heat shock cognate 70 kDa protein 2 [K03283]
  119039566: heat shock 70 kDa protein 6 [K03283]
  HSPA8 (119044063): heat shock cognate 71 kDa protein [K03283]
  119046069: heat shock cognate 70 kDa protein 2-like [K03283]
  119048100: heat shock-related 70 kDa protein 2-like [K03283]
  119051561: stromal 70 kDa heat shock-related protein, chloroplastic-like [K03283]
  119053663: heat shock 70 kDa protein cognate 4 isoform X1 [K03283]
  119053737: heat shock 70 kDa protein 1-like [K03283]
  119053750: heat shock 70 kDa protein 1 [K03283]
  119058044: heat shock cognate 70 kDa protein 2-like [K03283]
  119059918: heat shock 70 kDa protein 7, chloroplastic-like [K03283]
  119062443: heat shock 70 kDa protein 1A [K03283]
  CACNA1A (119049676): voltage-dependent P/Q-type calcium channel subunit alpha-1A isoform X1 [K04344]
  PRKACA (119049690): cAMP-dependent protein kinase catalytic subunit alpha [K04345; EC 2.7.11.11]
  PRKACB (119062886): cAMP-dependent protein kinase catalytic subunit beta isoform X1 [K04345; EC 2.7.11.11]
  119037188: guanine nucleotide-binding protein subunit alpha-12-like [K04346]
  GNA12 (119043796): guanine nucleotide-binding protein subunit alpha-12 isoform X1 [K04346]
  GNG12 (119049326): guanine nucleotide-binding protein G(I)/G(S)/G(O) subunit gamma-12 [K04347]
  119049544: putative guanine nucleotide-binding protein G(I)/G(S)/G(O) subunit gamma-14 [K04347]
  119049645: putative guanine nucleotide-binding protein G(I)/G(S)/G(O) subunit gamma-14 [K04347]
  GNG14 (119049646): putative guanine nucleotide-binding protein G(I)/G(S)/G(O) subunit gamma-14 isoform X1 [K04347]
  PPP3CB (119038093): serine/threonine-protein phosphatase 2B catalytic subunit beta isoform isoform X1 [K04348; EC 3.1.3.16]
  PPP3CA (119054082): protein phosphatase 3 catalytic subunit alpha isoform X1 [K04348; EC 3.1.3.16]
  PPP3CC (119054654): serine/threonine-protein phosphatase 2B catalytic subunit gamma isoform isoform X1 [K04348; EC 3.1.3.16]
  RASGRF1 (119057246): Ras-specific guanine nucleotide-releasing factor 1 [K04349]
  RASGRP1 (119048185): RAS guanyl-releasing protein 1 [K04350]
  RASA1 (119052750): Ras GTPase-activating protein 1 [K04352]
  RAP1A (119054595): ras-related protein Rap-1A [K04353]
  BDNF (119049902): brain-derived neurotrophic factor [K04355]
  NTF3 (119060567): neurotrophin-3 [K04356]
  EGF (119057431): pro-epidermal growth factor isoform X1 [K04357]
  FGF18 (119036213): fibroblast growth factor 18 [K04358]
  FGF20 (119036918): fibroblast growth factor 20 [K04358]
  FGF16 (119039457): fibroblast growth factor 16 [K04358]
  FGF3 (119041822): fibroblast growth factor 3 [K04358]
  FGF4 (119041829): fibroblast growth factor 4 [K04358]
  FGF22 (119044632): LOW QUALITY PROTEIN: fibroblast growth factor 22 [K04358]
  FGF10 (119049154): fibroblast growth factor 10 [K04358]
  FGF17 (119054793): fibroblast growth factor 17 isoform X1 [K04358]
  FGF6 (119054857): fibroblast growth factor 6 [K04358]
  FGF9 (119056409): fibroblast growth factor 9 [K04358]
  FGF5 (119056920): fibroblast growth factor 5 [K04358]
  FGF7 (119057632): fibroblast growth factor 7 [K04358]
  FGF8 (119059701): fibroblast growth factor 8 isoform X1 [K04358]
  PDGFA (119043762): platelet-derived growth factor subunit A isoform X2 [K04359]
  NTRK2 (119060018): BDNF/NT-3 growth factors receptor isoform X1 [K04360; EC 2.7.10.1]
  EGFR (119057339): epidermal growth factor receptor isoform X1 [K04361; EC 2.7.10.1]
  FGFR1 (119065040): fibroblast growth factor receptor 1 isoform X1 [K04362; EC 2.7.10.1]
  PDGFRA (119054288): platelet-derived growth factor receptor alpha isoform X1 [K04363; EC 2.7.10.1]
  GRB2 (119058521): growth factor receptor-bound protein 2 [K04364]
  BRAF (119044502): serine/threonine-protein kinase B-raf isoform X1 [K04365; EC 2.7.11.1]
  RAF1 (119044815): RAF proto-oncogene serine/threonine-protein kinase [K04366; EC 2.7.11.1]
  MAP2K1 (119057101): dual specificity mitogen-activated protein kinase kinase 1 [K04368; EC 2.7.12.2]
  MAP2K2 (119063754): dual specificity mitogen-activated protein kinase kinase 2 [K04369; EC 2.7.12.2]
  LAMTOR3 (119054089): ragulator complex protein LAMTOR3 [K04370]
  MAPK3 (119040930): mitogen-activated protein kinase 3 [K04371; EC 2.7.11.24]
  MAPK1 (119059157): mitogen-activated protein kinase 1 [K04371; EC 2.7.11.24]
  MKNK2 (119043820): MAP kinase-interacting serine/threonine-protein kinase 2 isoform X1 [K04372; EC 2.7.11.1]
  119045082: MAP kinase-interacting serine/threonine-protein kinase 1 isoform X1 [K04372; EC 2.7.11.1]
  RPS6KA2 (119034924): ribosomal protein S6 kinase alpha-2 [K04373; EC 2.7.11.1]
  RPS6KA6 (119035409): ribosomal protein S6 kinase alpha-6 isoform X1 [K04373; EC 2.7.11.1]
  RPS6KA1 (119042193): ribosomal protein S6 kinase alpha-1 isoform X1 [K04373; EC 2.7.11.1]
  RPS6KA3 (119058300): ribosomal protein S6 kinase alpha-3 isoform X1 [K04373; EC 2.7.11.1]
  119045974: activating transcription factor of chaperone-like [K04374]
  ATF4 (119060217): cyclic AMP-dependent transcription factor ATF-4 [K04374]
  ELK1 (119060124): ETS domain-containing protein Elk-1 [K04375]
  ELK4 (119056853): ETS domain-containing protein Elk-4 [K04376]
  MYC (119064823): myc proto-oncogene protein [K04377]
  SRF (119056039): serum response factor [K04378]
  FOS (119049259): protein c-Fos [K04379]
  MAPT (119062588): microtubule-associated protein tau [K04380]
  STMN1 (119042262): stathmin 1 [K04381]
  IL1A (119065843): interleukin-1 alpha [K04383]
  IL1R1 (119047918): interleukin-1 receptor type 1 [K04386]
  119047921: interleukin-1 receptor type 1-like [K04386]
  TGFBR2 (119039725): TGF-beta receptor type-2 isoform X1 [K04388; EC 2.7.11.30]
  FASLG (119065454): tumor necrosis factor ligand superfamily member 6 [K04389]
  FAS (119057762): tumor necrosis factor receptor superfamily member 6 isoform X1 [K04390]
  119040610: monocyte differentiation antigen CD14-like [K04391]
  CD14 (119051069): monocyte differentiation antigen CD14 [K04391]
  RAC1 (119041500): ras-related C3 botulinum toxin substrate 1 [K04392]
  119051762: rho-related BTB domain-containing protein 1-like [K04392]
  CDC42 (119042192): cell division control protein 42 homolog isoform X1 [K04393]
  GADD45B (119043594): growth arrest and DNA damage-inducible protein GADD45 beta [K04402]
  GADD45A (119049327): growth arrest and DNA damage-inducible protein GADD45 alpha [K04402]
  GADD45G (119063423): growth arrest and DNA damage-inducible protein GADD45 gamma [K04402]
  TAB1 (119060232): TGF-beta-activated kinase 1 and MAP3K7-binding protein 1 isoform X1 [K04403]
  TAB2 (119057909): TGF-beta-activated kinase 1 and MAP3K7-binding protein 2 isoform X1 [K04404]
  ECSIT (119038841): evolutionarily conserved signaling intermediate in Toll pathway [K04405]
  MAP4K3 (119042887): mitogen-activated protein kinase kinase kinase kinase 3 isoform X1 [K04406; EC 2.7.11.1]
  MAP4K4 (119051892): mitogen-activated protein kinase kinase kinase kinase 4 isoform X1 [K04407; EC 2.7.11.1]
  MAP4K1 (119046725): mitogen-activated protein kinase kinase kinase kinase 1 [K04408; EC 2.7.11.1]
  PAK1 (119044299): serine/threonine-protein kinase PAK 1 [K04409; EC 2.7.11.1]
  PAK2 (119050865): serine/threonine-protein kinase PAK 2 [K04410; EC 2.7.11.1]
  STK4 (119063192): serine/threonine-protein kinase 4 [K04411]
  STK3 (119038558): serine/threonine-protein kinase 3 [K04412]
  MAP4K2 (119050262): mitogen-activated protein kinase kinase kinase kinase 2 isoform X1 [K04414; EC 2.7.11.1]
  MAP3K8 (119063905): mitogen-activated protein kinase kinase kinase 8-like isoform X1 [K04415; EC 2.7.11.25]
  MAP3K1 (119039781): mitogen-activated protein kinase kinase kinase 1 isoform X1 [K04416; EC 2.7.11.25]
  MAP3K9 (119035863): mitogen-activated protein kinase kinase kinase 9 isoform X1 [K04417; EC 2.7.11.25]
  MAP3K10 (119040450): mitogen-activated protein kinase kinase kinase 10 isoform X1 [K04418; EC 2.7.11.25]
  MAP3K11 (119050280): mitogen-activated protein kinase kinase kinase 11 [K04419; EC 2.7.11.25]
  MAP3K2 (119045211): mitogen-activated protein kinase kinase kinase 2 isoform X1 [K04420; EC 2.7.11.25]
  MAP3K3 (119036313): mitogen-activated protein kinase kinase kinase 3 isoform X1 [K04421; EC 2.7.11.25]
  MAP3K13 (119038751): mitogen-activated protein kinase kinase kinase 13 [K04422; EC 2.7.11.25]
  MAP3K12 (119043520): mitogen-activated protein kinase kinase kinase 12 isoform X1 [K04423; EC 2.7.11.25]
  MAP3K20 (119053638): mitogen-activated protein kinase kinase kinase 20 [K04424; EC 2.7.11.25]
  MAP3K6 (119052425): mitogen-activated protein kinase kinase kinase 6 isoform X1 [K04425; EC 2.7.11.25]
  MAP3K5 (119052787): mitogen-activated protein kinase kinase kinase 5 isoform X1 [K04426; EC 2.7.11.25]
  MAP3K7 (119041421): mitogen-activated protein kinase kinase kinase 7 isoform X1 [K04427; EC 2.7.11.25]
  MAP3K4 (119034988): mitogen-activated protein kinase kinase kinase 4 [K04428; EC 2.7.11.25]
  TAOK3 (119057481): serine/threonine-protein kinase TAO3 [K04429; EC 2.7.11.1]
  TAOK2 (119058636): serine/threonine-protein kinase TAO2 isoform X1 [K04429; EC 2.7.11.1]
  TAOK1 (119062054): serine/threonine-protein kinase TAO1 isoform X1 [K04429; EC 2.7.11.1]
  MAP2K4 (119057169): dual specificity mitogen-activated protein kinase kinase 4 isoform X1 [K04430; EC 2.7.12.2]
  119061575: LOW QUALITY PROTEIN: dual specificity mitogen-activated protein kinase kinase 4-like [K04430; EC 2.7.12.2]
  MAP2K7 (119059334): dual specificity mitogen-activated protein kinase kinase 7 isoform X1 [K04431; EC 2.7.12.2]
  MAP2K3 (119062274): dual specificity mitogen-activated protein kinase kinase 3 [K04432; EC 2.7.12.2]
  MAP2K6 (119036284): dual specificity mitogen-activated protein kinase kinase 6 isoform X1 [K04433; EC 2.7.12.2]
  MAPK8IP1 (119064450): mitogen-activated protein kinase 8 interacting protein 1 [K04434]
  MAPK8IP3 (119058169): mitogen-activated protein kinase 8 interacting protein 3 [K04436]
  FLNA (119051411): filamin-A isoform X1 [K04437]
  CRKL (119038902): crk-like protein [K04438]
  CRK (119040664): adapter molecule crk isoform X1 [K04438]
  ARRB1 (119038948): beta-arrestin-1 isoform X1 [K04439]
  ARRB2 (119043197): beta-arrestin-2 isoform X1 [K04439]
  MAPK9 (119042614): mitogen-activated protein kinase 9 isoform X1 [K04440; EC 2.7.11.24]
  MAPK8 (119046845): mitogen-activated protein kinase 8 isoform X1 [K04440; EC 2.7.11.24]
  MAPK10 (119062834): mitogen-activated protein kinase 10 isoform X2 [K04440; EC 2.7.11.24]
  MAPK14 (119050071): mitogen-activated protein kinase 14 isoform X1 [K04441; EC 2.7.11.24]
  MAPK13 (119050081): mitogen-activated protein kinase 13 isoform X2 [K04441; EC 2.7.11.24]
  MAPK12 (119060490): mitogen-activated protein kinase 12 [K04441; EC 2.7.11.24]
  MAPK11 (119060539): mitogen-activated protein kinase 11 isoform X1 [K04441; EC 2.7.11.24]
  MAPKAPK5 (119040477): MAP kinase-activated protein kinase 5 [K04442; EC 2.7.11.1]
  MAPKAPK2 (119056790): MAP kinase-activated protein kinase 2 [K04443; EC 2.7.11.1]
  MAPKAPK3 (119036687): MAP kinase-activated protein kinase 3 [K04444; EC 2.7.11.1]
  RPS6KA5 (119037984): ribosomal protein S6 kinase alpha-5 isoform X1 [K04445; EC 2.7.11.1]
  NFATC1 (119051373): nuclear factor of activated T-cells, cytoplasmic 1 isoform X1 [K04446]
  JUN (119051654): transcription factor Jun [K04448]
  JUND (119046836): transcription factor jun-D [K04449]
  ATF2 (119057201): cyclic AMP-dependent transcription factor ATF-2 isoform X1 [K04450]
  TP53 (119053542): cellular tumor antigen p53 [K04451]
  119059042: cellular tumor antigen p53-like [K04451]
  DDIT3 (119035664): DNA damage-inducible transcript 3 protein [K04452]
  MAX (119034798): protein max isoform X1 [K04453]
  MEF2C (119059806): MADS-box transcription enhancer factor 2C [K04454]
  HSPB1 (119044696): heat shock protein beta-1 [K04455]
  AKT2 (119040479): RAC-beta serine/threonine-protein kinase [K04456; EC 2.7.11.1]
  AKT3 (119053408): RAC-gamma serine/threonine-protein kinase [K04456; EC 2.7.11.1]
  AKT1 (119063115): RAC-alpha serine/threonine-protein kinase [K04456; EC 2.7.11.1]
  PPM1A (119039592): protein phosphatase 1A [K04457; EC 3.1.3.16]
  PTPRR (119039411): receptor-type tyrosine-protein phosphatase R [K04458; EC 3.1.3.48]
  DUSP7 (119036684): dual specificity protein phosphatase [K04459; EC 3.1.3.16, 3.1.3.48]
  DUSP4 (119036869): dual specificity protein phosphatase [K04459; EC 3.1.3.16, 3.1.3.48]
  DUSP16 (119042797): dual specificity protein phosphatase [K04459; EC 3.1.3.16, 3.1.3.48]
  DUSP2 (119049999): dual specificity protein phosphatase [K04459; EC 3.1.3.16, 3.1.3.48]
  DUSP8 (119050129): dual specificity protein phosphatase [K04459; EC 3.1.3.16, 3.1.3.48]
  DUSP5 (119064031): dual specificity protein phosphatase [K04459; EC 3.1.3.16, 3.1.3.48]
  PPP5C (119056624): serine/threonine-protein phosphatase 5 [K04460; EC 3.1.3.16]
  PPM1B (119060919): protein phosphatase 1B [K04461; EC 3.1.3.16]
  MECOM (119043606): histone-lysine N-methyltransferase MECOM isoform X1 [K04462; EC 2.1.1.367]
  MAP2K5 (119057046): dual specificity mitogen-activated protein kinase kinase 5 isoform X1 [K04463; EC 2.7.12.2]
  MAPK7 (119062269): mitogen-activated protein kinase 7 isoform X1 [K04464; EC 2.7.11.24]
  NR4A1 (119043398): nuclear receptor subfamily 4 group A member 1 [K04465]
  MAP3K14 (119061562): mitogen-activated protein kinase kinase kinase 14 [K04466; EC 2.7.11.25]
  CHUK (119064546): inhibitor of nuclear factor kappa-B kinase subunit alpha isoform X1 [K04467; EC 2.7.11.10]
  NLK (119061977): serine/threonine-protein kinase NLK isoform X1 [K04468; EC 2.7.11.24]
  NFKB2 (119059672): nuclear factor NF-kappa-B p100 subunit isoform X1 [K04469]
  119045049: interleukin-1 beta-like [K04519]
  IL1B (119065847): interleukin-1 beta [K04519]
  INS (119057541): insulin [K04526]
  INSR (119045329): insulin receptor isoform X1 [K04527; EC 2.7.10.1]
  TGFBR1 (119045935): LOW QUALITY PROTEIN: TGF-beta receptor type-1 [K04674; EC 2.7.11.30]
  IL1RAP (119039100): interleukin-1 receptor accessory protein isoform X1 [K04723]
  MYD88 (119051446): myeloid differentiation primary response protein MyD88 isoform X1 [K04729]
  IRAK1 (119053563): interleukin-1 receptor-associated kinase 1 [K04730; EC 2.7.11.1]
  IRAK4 (119061695): interleukin-1 receptor-associated kinase 4 isoform X1 [K04733; EC 2.7.11.1]
  RELA (119050282): transcription factor p65 [K04735]
  CACNA1B (119036142): voltage-dependent N-type calcium channel subunit alpha-1B [K04849]
  CACNA1C (119051688): voltage-dependent L-type calcium channel subunit alpha-1C isoform X4 [K04850]
  CACNA1D (119041393): voltage-dependent L-type calcium channel subunit alpha-1D isoform X7 [K04851]
  CACNA1E (119049601): voltage-dependent R-type calcium channel subunit alpha-1E [K04852]
  CACNA1F (119059521): voltage-dependent L-type calcium channel subunit alpha-1F [K04853]
  CACNA1G (119037442): voltage-dependent T-type calcium channel subunit alpha-1G isoform X4 [K04854]
  CACNA1H (119058149): voltage-dependent T-type calcium channel subunit alpha-1H [K04855]
  CACNA1I (119060520): voltage-dependent T-type calcium channel subunit alpha-1I isoform X1 [K04856]
  CACNA1S (119060725): voltage-dependent L-type calcium channel subunit alpha-1S [K04857]
  CACNA2D1 (119044939): voltage-dependent calcium channel alpha-2/delta-1 [K04858]
  CACNA2D2 (119036703): voltage-dependent calcium channel alpha-2/delta-2 [K04859]
  CACNA2D3 (119041453): voltage-dependent calcium channel alpha-2/delta-3 [K04860]
  CACNA2D4 (119051684): voltage-dependent calcium channel alpha-2/delta-4 [K04861]
  CACNB1 (119045774): voltage-dependent calcium channel beta-1 [K04862]
  CACNB2 (119058829): voltage-dependent calcium channel beta-2 [K04863]
  CACNB4 (119038775): voltage-dependent calcium channel beta-4 [K04865]
  CACNG1 (119036333): voltage-dependent calcium channel gamma-1 [K04866]
  CACNG2 (119060360): voltage-dependent calcium channel gamma-2 [K04867]
  CACNG3 (119043251): voltage-dependent calcium channel gamma-3 [K04868]
  CACNG4 (119036363): voltage-dependent calcium channel gamma-4 [K04869]
  CACNG5 (119036323): voltage-dependent calcium channel gamma-5 [K04870]
  CACNG6 (119036017): voltage-dependent calcium channel gamma-6 [K04871]
  CACNG7 (119036010): voltage-dependent calcium channel gamma-7 [K04872]
  CACNG8 (119036018): voltage-dependent calcium channel gamma-8 [K04873]
  ERBB2 (119045758): receptor tyrosine-protein kinase erbB-2 isoform X2 [K05083; EC 2.7.10.1]
  ERBB3 (119048554): receptor tyrosine-protein kinase erbB-3 isoform X1 [K05084; EC 2.7.10.1]
  ERBB4 (119044331): receptor tyrosine-protein kinase erbB-4 isoform X1 [K05085; EC 2.7.10.1]
  IGF1R (119049802): insulin-like growth factor 1 receptor isoform X1 [K05087; EC 2.7.10.1]
  PDGFRB (119061365): platelet-derived growth factor receptor beta isoform X2 [K05089; EC 2.7.10.1]
  CSF1R (119061405): macrophage colony-stimulating factor 1 receptor isoform X1 [K05090; EC 2.7.10.1]
  KIT (119054285): mast/stem cell growth factor receptor Kit isoform X1 [K05091; EC 2.7.10.1]
  FLT3 (119064963): receptor-type tyrosine-protein kinase FLT3 [K05092; EC 2.7.10.1]
  FGFR2 (119063507): fibroblast growth factor receptor 2 isoform X3 [K05093; EC 2.7.10.1]
  FGFR3 (119035526): fibroblast growth factor receptor 3 isoform X1 [K05094; EC 2.7.10.1]
  FGFR4 (119035149): fibroblast growth factor receptor 4 isoform X1 [K05095; EC 2.7.10.1]
  119041773: vascular endothelial growth factor receptor kdr-like [K05096; EC 2.7.10.1]
  FLT1 (119064949): vascular endothelial growth factor receptor 1 [K05096; EC 2.7.10.1]
  FLT4 (119042619): vascular endothelial growth factor receptor 3 isoform X2 [K05097; EC 2.7.10.1]
  KDR (119044890): vascular endothelial growth factor receptor 2 [K05098; EC 2.7.10.1]
  MET (119038260): hepatocyte growth factor receptor isoform X1 [K05099; EC 2.7.10.1]
  EPHA2 (119049953): ephrin type-A receptor 2 isoform X1 [K05103; EC 2.7.10.1]
  TEK (119046176): angiopoietin-1 receptor [K05121; EC 2.7.10.1]
  RET (119038025): proto-oncogene tyrosine-protein kinase receptor Ret isoform X1 [K05126; EC 2.7.10.1]
  VEGFA (119055590): vascular endothelial growth factor A [K05448]
  VEGFC (119050320): vascular endothelial growth factor C isoform X1 [K05449]
  VEGFD (119058362): vascular endothelial growth factor D isoform X1 [K05449]
  PDGFC (119034635): platelet-derived growth factor C [K05450]
  PDGFD (119046553): platelet-derived growth factor D isoform X1 [K05450]
  GDNF (119037029): glial cell line-derived neurotrophic factor isoform X1 [K05452]
  CSF1 (119054540): macrophage colony-stimulating factor 1 isoform X1 [K05453]
  FLT3LG (119046007): fms-related tyrosine kinase 3 ligand isoform X1 [K05454]
  IGF1 (119060308): insulin-like growth factor I isoform X6 [K05459]
  HGF (119044937): hepatocyte growth factor isoform X1 [K05460]
  KITLG (119036386): kit ligand isoform X1 [K05461]
  EFNA1 (119039785): ephrin-A1 isoform X1 [K05462]
  EFNA2 (119044163): ephrin-A2 isoform X1 [K05462]
  EFNA5 (119044339): ephrin-A5 isoform X1 [K05462]
  EFNA3 (119061805): ephrin-A3 isoform X1 [K05462]
  EFNA4 (119061821): ephrin-A4 isoform X1 [K05462]
  ANGPT1 (119054343): angiopoietin-1 [K05465]
  ANGPT2 (119040807): angiopoietin-2 isoform X1 [K05466]
  ANGPT4 (119047700): angiopoietin-4 [K05467]
  CDC25B (119051181): M-phase inducer phosphatase 2 isoform X1 [K05866; EC 3.1.3.48]
  PPP3R1 (119035024): calcineurin subunit B type 1 isoform X1 [K06268]
  PPP3R2 (119044841): calcineurin subunit B type 2 [K06268]
  119054181: calcineurin B-like protein 2 [K06268]
  119063034: calcineurin B-like protein 6 [K06268]
  IKBKB (119047140): inhibitor of nuclear factor kappa-B kinase subunit beta isoform X1 [K07209; EC 2.7.11.10]
  IKBKG (119053789): NF-kappa-B essential modulator isoform X1 [K07210]
  KRAS (119048987): GTPase KRas isoform X1 [K07827]
  NRAS (119041711): GTPase NRas [K07828]
  RRAS (119046000): ras-related protein R-Ras [K07829]
  RRAS2 (119053055): ras-related protein R-Ras2 [K07830]
  MRAS (119044865): ras-related protein M-Ras isoform X1 [K07831]
  119036470: ras-related protein Rap-1b-like [K07836]
  RAP1B (119042914): ras-related protein Rap-1b [K07836]
  RAC2 (119060271): ras-related C3 botulinum toxin substrate 2 [K07860]
  RAC3 (119058595): ras-related C3 botulinum toxin substrate 3 isoform X1 [K07861]
  RAPGEF2 (119034621): Rap guanine nucleotide exchange factor 2 [K08018]
  NF1 (119050476): neurofibromin 1 [K08052]
  RASA2 (119044847): Ras GTPase-activating protein 2 [K08053]
  TGFA (119035804): protransforming growth factor alpha [K08774]
  ARAF (119060144): serine/threonine-protein kinase A-Raf isoform X1 [K08845; EC 2.7.11.1]
  RELB (119051344): transcription factor RelB isoform X1 [K09253]
  AREG (119052789): amphiregulin [K09782]
  EREG (119052813): proepiregulin [K09784]
  RASGRF2 (119059595): Ras-specific guanine nucleotide-releasing factor 2 [K12326]
  RASGRP2 (119050243): RAS guanyl-releasing protein 2 [K12361]
  RASGRP3 (119050336): RAS guanyl-releasing protein 3 [K12362]
  RASGRP4 (119046726): RAS guanyl-releasing protein 4 [K12363]
  NTF4 (119045988): neurotrophin-4 [K12457]
  TGFB1 (119058462): transforming growth factor beta-1 proprotein [K13375]
  TGFB2 (119045813): transforming growth factor beta-2 proprotein isoform X1 [K13376]
  TGFB3 (119049266): transforming growth factor beta-3 proprotein [K13377]
  IGF2 (119057543): insulin-like growth factor II isoform X1 [K13769]
  PLA2G4A (119059728): cytosolic phospholipase A2 [K16342; EC 3.1.1.4]
  PLA2G4B (119061268): cytosolic phospholipase A2 beta isoform X2 [K16342; EC 3.1.1.4]
  PLA2G4E (119061284): cytosolic phospholipase A2 epsilon [K16342; EC 3.1.1.4]
  PLA2G4F (119061309): cytosolic phospholipase A2 zeta [K16342; EC 3.1.1.4]
  PLA2G4D (119061310): cytosolic phospholipase A2 delta isoform X1 [K16342; EC 3.1.1.4]
  RPS6KA4 (119050284): ribosomal protein S6 kinase alpha-4 isoform X1 [K16510; EC 2.7.11.1]
  VEGFB (119045456): vascular endothelial growth factor B isoform X3 [K16858]
  PGF (119035599): placenta growth factor isoform X1 [K16859]
  NFATC3 (119061858): nuclear factor of activated T-cells, cytoplasmic 3 isoform X1 [K17333]
  PDGFB (119060441): platelet-derived growth factor subunit B [K17386]
  MAP3K21 (119042925): mitogen-activated protein kinase kinase kinase 21 [K17534; EC 2.7.11.25]
  DUSP3 (119048861): dual specificity protein phosphatase 3 [K17614; EC 3.1.3.16, 3.1.3.48]
  PTPN5 (119053103): tyrosine-protein phosphatase non-receptor type 5 [K18018; EC 3.1.3.48]
  PTPN7 (119060763): tyrosine-protein phosphatase non-receptor type 7 [K18019; EC 3.1.3.48]
  FGF1 (119046588): fibroblast growth factor 1 isoform X1 [K18496]
  FGF2 (119037695): LOW QUALITY PROTEIN: fibroblast growth factor 2 [K18497]
  PRKCB (119043241): protein kinase C beta type isoform X1 [K19662; EC 2.7.11.13]
  PRKCG (119036009): protein kinase C gamma type [K19663; EC 2.7.11.13]
  DUSP10 (119036513): dual specificity protein phosphatase 10 [K20216; EC 3.1.3.16, 3.1.3.48]
  DUSP1 (119036235): dual specificity protein phosphatase 1 [K21278; EC 3.1.3.16, 3.1.3.48]
  DUSP6 (119053233): dual specificity protein phosphatase 6 [K21946; EC 3.1.3.16, 3.1.3.48]
  FGF23 (119054853): fibroblast growth factor 23 [K22428]
  FGF21 (119058291): fibroblast growth factor 21 [K22429]
  FGF19 (119041821): fibroblast growth factor 19 [K22603]
  NRTN (119063782): neurturin [K25414]
  ARTN (119052424): artemin isoform X1 [K25415]
  PSPN (119063729): persephin [K25416]

Name of this pathway: MAPK signaling pathway - Artibeus jamaicensis (Jamaican fruit-eating bat)
KEGG pathway ajm04010
Class: Environmental Information Processing > Signal transduction
